Pentose phosphate pathway in Lachnospiraceae nov ERR1022481
Subsystem of AGORA2 Lachnospiraceae nov ERR1022481, a genome-scale metabolic model of Lachnospiraceae nov ERR1022481, version 2.01. It holds 20 reactions and 20 genes.
Reactions are grouped by the subsystem they have in other AGORA2 strains.

1. Deoxyribokinase (DRBK), EC 2.7.1.15
   ATP + 2-deoxy-D-ribose -> 2-deoxy-D-ribose 5-phosphate(2-) + ADP + proton  (cytoplasm)
   Genes: ERR1022481.contigs.RAST.CDS.109 or ERR1022481.contigs.RAST.CDS.3353

2. 2-Deoxy-D-ribose-5-phosphate acetaldehyde-lyase (DRPAr), EC 4.1.2.4
   2-deoxy-D-ribose 5-phosphate(2-) <-> Acetaldehyde + Glyceraldehyde 3-phosphate  (cytoplasm)
   Genes: ERR1022481.contigs.RAST.CDS.2487

3. 2-dehydro-3-deoxy-D-gluconate-6-phosphate (EDA_R), EC 4.1.2.14
   2-Dehydro-3-deoxy-D-gluconate 6-phosphate <-> Glyceraldehyde 3-phosphate + Pyruvate  (cytoplasm)
   Genes: ERR1022481.contigs.RAST.CDS.276 and ERR1022481.contigs.RAST.CDS.276

4. Transaldolase (TALA), EC 2.2.1.2
   Glyceraldehyde 3-phosphate + Sedoheptulose 7-phosphate <-> D-Erythrose 4-phosphate + D-Fructose 6-phosphate  (cytoplasm)
   Genes: ERR1022481.contigs.RAST.CDS.2722

5. Sedoheptulose 1,7-bisphosphate D-glyceraldehyde-3-phosphate-lyase (FBA3), EC 4.1.2.13
   Sedoheptulose 1,7-bisphosphate <-> Dihydroxyacetone phosphate + D-Erythrose 4-phosphate  (cytoplasm)
   Genes: ERR1022481.contigs.RAST.CDS.1761

6. Transketolase (TKT2), EC 2.2.1.1
   D-Erythrose 4-phosphate + D-xylulose 5-phosphate(2-) <-> D-Fructose 6-phosphate + Glyceraldehyde 3-phosphate  (cytoplasm)
   Genes: ERR1022481.contigs.RAST.CDS.1539

7. Transketolase (TKT1), EC 2.2.1.1
   alpha-D-Ribose 5-phosphate + D-xylulose 5-phosphate(2-) <-> Glyceraldehyde 3-phosphate + Sedoheptulose 7-phosphate  (cytoplasm)
   Genes: ERR1022481.contigs.RAST.CDS.1539

8. ATPSedoheptulose 7-phosphate 1-phosphotransferase (PFK_3), EC 2.7.1.11
   ATP + Sedoheptulose 7-phosphate -> ADP + proton + Sedoheptulose 1,7-bisphosphate  (cytoplasm)
   Genes: ERR1022481.contigs.RAST.CDS.1291 or ERR1022481.contigs.RAST.CDS.663 or ERR1022481.contigs.RAST.CDS.2691

9. 2-Deoxy-D-Ribose 1-Phosphate 1, 5-Phosphomutase Ec:5.4.2.7 (r0570)
   2-Deoxy-D-ribose 1-phosphate <-> 2-deoxy-D-ribose 5-phosphate(2-)  (cytoplasm)
   Genes: ERR1022481.contigs.RAST.CDS.38

10. gluconokinase (GNK), EC 2.7.1.12
   ATP + D-gluconate -> 6-Phospho-D-gluconate + ADP + proton  (cytoplasm)
   Genes: ERR1022481.contigs.RAST.CDS.2211

11. 6-Phosphogluconolactonase (PGL), EC 3.1.1.31
   6-phospho-D-glucono-1,5-lactone + Water -> 6-Phospho-D-gluconate + proton  (cytoplasm)
   Genes: ERR1022481.contigs.RAST.CDS.1510

12. Phosphopentomutase (PPM), EC 5.4.2.-, 5.4.2.2, 5.4.2.7
   alpha-D-Ribose 1-phosphate <-> alpha-D-Ribose 5-phosphate  (cytoplasm)
   Genes: ERR1022481.contigs.RAST.CDS.38

13. Phosphoribosylpyrophosphate Synthetase (PRPPS), EC 2.7.6.1
   ATP + alpha-D-Ribose 5-phosphate <-> AMP + proton + 5-Phospho-alpha-D-ribose 1-diphosphate  (cytoplasm)
   Genes: ERR1022481.contigs.RAST.CDS.2133 or ERR1022481.contigs.RAST.CDS.1743

14. Ribose-5-Phosphate Isomerase (RPI), EC 5.3.1.6
   alpha-D-Ribose 5-phosphate <-> D-ribulose 5-phosphate(2-)  (cytoplasm)
   Genes: ERR1022481.contigs.RAST.CDS.1458

15. Ribulose 5-Phosphate 3-Epimerase (RPE), EC 5.1.3.1
   D-ribulose 5-phosphate(2-) <-> D-xylulose 5-phosphate(2-)  (cytoplasm)
   Genes: ERR1022481.contigs.RAST.CDS.1189

16. D-Xylulose 5-phosphate D-glyceraldehyde-3-phosphate-lyase (XU5PG3PL), EC 4.1.2.22
   hydrogenphosphate + D-xylulose 5-phosphate(2-) -> Acetyl phosphate + Glyceraldehyde 3-phosphate + Water  (cytoplasm)
   Genes: ERR1022481.contigs.RAST.CDS.3365

17. Ribokinase (RBK), EC 2.7.1.15
   ATP + D-ribose -> ADP + proton + alpha-D-Ribose 5-phosphate  (cytoplasm)
   Genes: ERR1022481.contigs.RAST.CDS.109 or ERR1022481.contigs.RAST.CDS.3353

18. D-Ribulokinase (RBK_D), EC 2.7.1.47
   ATP + D-ribulose -> ADP + proton + D-ribulose 5-phosphate(2-)  (cytoplasm)
   Genes: ERR1022481.contigs.RAST.CDS.2643

19. L-ribulokinase (L-ribulose) (RBK_L1), EC 2.7.1.16
   ATP + L-Ribulose -> ADP + proton + L-Ribulose 5-phosphate  (cytoplasm)
   Genes: ERR1022481.contigs.RAST.CDS.2643

20. Xylulokinase (XYLK), EC 2.7.1.17
   ATP + D-xylulose -> ADP + proton + D-xylulose 5-phosphate(2-)  (cytoplasm)
   Genes: ERR1022481.contigs.RAST.CDS.909

Genes: ERR1022481.contigs.RAST.CDS.109, ERR1022481.contigs.RAST.CDS.3353, ERR1022481.contigs.RAST.CDS.2487, ERR1022481.contigs.RAST.CDS.276, ERR1022481.contigs.RAST.CDS.1761, ERR1022481.contigs.RAST.CDS.2211, ERR1022481.contigs.RAST.CDS.1291, ERR1022481.contigs.RAST.CDS.663, ERR1022481.contigs.RAST.CDS.2691, ERR1022481.contigs.RAST.CDS.1510, ERR1022481.contigs.RAST.CDS.38, ERR1022481.contigs.RAST.CDS.2133, ERR1022481.contigs.RAST.CDS.1743, ERR1022481.contigs.RAST.CDS.2643, ERR1022481.contigs.RAST.CDS.1189, ERR1022481.contigs.RAST.CDS.1458, ERR1022481.contigs.RAST.CDS.2722, ERR1022481.contigs.RAST.CDS.1539, ERR1022481.contigs.RAST.CDS.3365, ERR1022481.contigs.RAST.CDS.909